# Terpenoid backbone biosynthesis - Caulifigura coniformis
KEGG pathway ccos00900
Organism: Caulifigura coniformis (Prokaryotes > Bacteria > Planctomycetota > Caulifigura)
The steps and any description are KEGG's general ones. This genome's genes are matched to them by orthology.
Only part of this genome's gene assignments is listed here.
Class: Metabolism > Metabolism of terpenoids and polyketides

C5 isoprenoid biosynthesis, non-mevalonate pathway (module M00096, complete in this genome)
1) D-Glyceraldehyde 3-phosphate + Pyruvate <=> 1-Deoxy-D-xylulose 5-phosphate. Pyruvate + D-Glyceraldehyde 3-phosphate <=> 1-Deoxy-D-xylulose 5-phosphate + CO2 (R05636, EC 2.2.1.7). Catalysed by 1-deoxy-D-xylulose-5-phosphate synthase: dxs_1 (Pan44_14390).
2) 1-Deoxy-D-xylulose 5-phosphate => 2-C-Methyl-D-erythritol 4-phosphate. 2-C-Methyl-D-erythritol 4-phosphate + NADP+ <=> 1-Deoxy-D-xylulose 5-phosphate + NADPH + H+ (R05688, EC 1.1.1.267). Catalysed by 1-deoxy-D-xylulose-5-phosphate reductoisomerase: dxr (Pan44_43720).
3) 2-C-Methyl-D-erythritol 4-phosphate => 4-(Cytidine 5'-diphospho)-2-C-methyl-D-erythritol. 2-C-Methyl-D-erythritol 4-phosphate + CTP <=> 4-(Cytidine 5'-diphospho)-2-C-methyl-D-erythritol + Diphosphate (R05633, EC 2.7.7.60). Catalysed by 2-C-methyl-D-erythritol 4-phosphate cytidylyltransferase: ispD (Pan44_01490).
4) 4-(Cytidine 5'-diphospho)-2-C-methyl-D-erythritol => 2-Phospho-4-(cytidine 5'-diphospho)-2-C-methyl-D-erythritol. 4-(Cytidine 5'-diphospho)-2-C-methyl-D-erythritol + ATP <=> 2-Phospho-4-(cytidine 5'-diphospho)-2-C-methyl-D-erythritol + ADP (R05634, EC 2.7.1.148). Catalysed by 4-diphosphocytidyl-2-C-methyl-D-erythritol kinase: ispE (Pan44_34960).
5) 2-Phospho-4-(cytidine 5'-diphospho)-2-C-methyl-D-erythritol => 2-C-Methyl-D-erythritol 2,4-cyclodiphosphate. 2-Phospho-4-(cytidine 5'-diphospho)-2-C-methyl-D-erythritol <=> 2-C-Methyl-D-erythritol 2,4-cyclodiphosphate + CMP (R05637, EC 4.6.1.12). Catalysed by 2-C-methyl-D-erythritol 2,4-cyclodiphosphate synthase: ispF (Pan44_07070).
6) 2-C-Methyl-D-erythritol 2,4-cyclodiphosphate => 1-Hydroxy-2-methyl-2-butenyl 4-diphosphate. 2-C-Methyl-D-erythritol 2,4-cyclodiphosphate + 2 Reduced ferredoxin <=> 1-Hydroxy-2-methyl-2-butenyl 4-diphosphate + H2O + 2 Oxidized ferredoxin (R08689, EC 1.17.7.1). Catalysed by (E)-4-hydroxy-3-methylbut-2-enyl-diphosphate synthase: ispG (Pan44_34170). Alternatively: 1-Hydroxy-2-methyl-2-butenyl 4-diphosphate + H2O + Oxidized flavodoxin <=> 2-C-Methyl-D-erythritol 2,4-cyclodiphosphate + Reduced flavodoxin (R10859, EC 1.17.7.3). Catalysed by (E)-4-hydroxy-3-methylbut-2-enyl-diphosphate synthase: ispG.
7) 1-Hydroxy-2-methyl-2-butenyl 4-diphosphate => Isopentenyl diphosphate. 1-Hydroxy-2-methyl-2-butenyl 4-diphosphate + 2 Reduced ferredoxin + 2 H+ <=> Isopentenyl diphosphate + 2 Oxidized ferredoxin + H2O (R05884, EC 1.17.7.4). Catalysed by 4-hydroxy-3-methylbut-2-en-1-yl diphosphate reductase: ispH (Pan44_05620).
8) Isopentenyl diphosphate <=> Dimethylallyl diphosphate. Reaction R01123.

Further reactions
  1-Hydroxy-2-methyl-2-butenyl 4-diphosphate => Dimethylallyl diphosphate. Dimethylallyl diphosphate + 2 Oxidized ferredoxin + H2O <=> 1-Hydroxy-2-methyl-2-butenyl 4-diphosphate + 2 Reduced ferredoxin + 2 H+ (R08210, EC 1.17.7.4). Catalysed by 4-hydroxy-3-methylbut-2-en-1-yl diphosphate reductase: ispH.

Modules complete in this genome
  C5 isoprenoid biosynthesis, non-mevalonate pathway (M00096)
